Organism: Microbacterium pygmaeum. Proteins placed by automatic annotation (unreviewed entries).

Member: UDP-glucose--hexose-1-phosphate uridylyltransferase (EC 2.7.7.12). Genes: SAMN04489810_0932 (A0A1G7W2L7)
  alpha-D-galactose 1-phosphate + UDP-alpha-D-glucose = alpha-D-glucose 1-phosphate + UDP-alpha-D-galactose [RHEA:13989]
Member: UDP-glucose 4-epimerase (EC 5.1.3.2). Genes: SAMN04489810_1595 (A0A1G7Y0D6)
  UDP-alpha-D-glucose = UDP-alpha-D-galactose [RHEA:22168]

Pathway: galactose metabolism (carbohydrate metabolism) in Microbacterium pygmaeum.
